formaldehyde assimilation I (serine pathway) in Scytosiphon promiscuus
Subsystem of fwgem Scytosiphon promiscuus MALE, a genome-scale metabolic model of Scytosiphon promiscuus. It holds 7 reactions and 22 genes.

- 2-phospho-D-glycerate <-> phosphoenolpyruvate + H2O in the cytosol. 2-Phospho-D-glycerate hydro-lyase, encoded by (S_promiscuus_M_contig13_2275_1) or (S_promiscuus_M_contig4_12123_1) or (S_promiscuus_M_contig14_2866_1).
- phosphoenolpyruvate + hydrogencarbonate -> phosphate + oxaloacetate in the cytosol. PEP carboxylase, encoded by (S_promiscuus_M_contig48_14078_1) or (S_promiscuus_M_contig7_17017_1).
- (S)-malate + NAD+ <-> oxaloacetate + NADH + H+ in the cytosol. (S)-malate:NAD+ oxidoreductase, encoded by (S_promiscuus_M_contig7_17443_1) or (S_promiscuus_M_contig7_17309_1) or (S_promiscuus_M_contig9_19115_1) or (S_promiscuus_M_contig17_3836_1) or (S_promiscuus_M_contig9_18647_1).
- L-serine + a tetrahydrofolate <-> glycine + a 5,10-methylenetetrahydrofolate + H2O in the cytosol. 5,10-Methylenetetrahydrofolate:glycine hydroxymethyltransferase, encoded by (S_promiscuus_M_contig4_12248_1) or (S_promiscuus_M_contig56_15695_1) or (S_promiscuus_M_contig26_7518_1) or (S_promiscuus_M_contig26_7518_1 and S_promiscuus_M_contig56_15695_1).
- D-glycerate + NAD(P)+ <-> hydroxypyruvate + NAD(P)H + H+ in the cytosol. hydroxypyruvate reductase, encoded by S_promiscuus_M_contig1_520_1.
- 2-phospho-D-glycerate <-> 3-phospho-D-glycerate in the cytosol. 2-Phospho-D-glycerate 2,3-phosphomutase, encoded by (S_promiscuus_M_contig9_19121_1) or (S_promiscuus_M_contig1_509_1) or (S_promiscuus_M_contig35_10857_1) or (S_promiscuus_M_contig3_8798_1) or (S_promiscuus_M_contig31_9927_1) or (S_promiscuus_M_contig56_15698_1) or (S_promiscuus_M_contig9_19031_1) or (S_promiscuus_M_contig59_15895_1).
- formaldehyde + a tetrahydrofolate -> a 5,10-methylenetetrahydrofolate + H2O in the cytosol. formaldehyde thf binding, no gene assigned.